Disease: Imerslund-Grasbeck Syndrome 2
Species: Mus musculus
Database: Rat Genome Database disease ontology annotations
Identifier: DOID:9007240
Synonyms: IGS2; Imerslund-Grasbeck syndrome type 2; megaloblastic anemia-1, Norwegian type; megaloblastic anemia, Norwegian type; MGA1 Norwegian type
Parent terms: is a Imerslund-Grasbeck Syndrome
Evidence codes: ISO sequence orthology

Genes annotated directly (1):
- Amn (amnionless): ISO from OMIM; ISO from ClinVar PMID:12590260; ISO PMID:17114957
